A KEGG organism pathway
Organism: Alicyclobacillus curvatus (Prokaryotes > Bacteria > Bacilli > Alicyclobacillus)
Genes are placed on KEGG's reference pathway by orthology. The organism may not use every step.

## Reactions
* L-Tyrosine <=> 3-(4-Hydroxyphenyl)pyruvate. L-Tyrosine + 2-Oxoglutarate <=> 3-(4-Hydroxyphenyl)pyruvate + L-Glutamate (R00734, EC 2.6.1.1, 2.6.1.9). Catalysed by aspartate aminotransferase: JZ785_10220, JZ785_19315; histidinol-phosphate aminotransferase: hisC (JZ785_05105), JZ785_14615.
* Prephenate => 3-(4-Hydroxyphenyl)pyruvate. Prephenate + NAD+ <=> 3-(4-Hydroxyphenyl)pyruvate + CO2 + NADH + H+ (R01728, EC 1.3.1.12). Catalysed by cyclohexadieny/prephenate dehydrogenase: JZ785_06280.

This pathway is Novobiocin biosynthesis - Alicyclobacillus curvatus.
KEGG pathway acur00401
Class: Metabolism > Biosynthesis of other secondary metabolites
